5-methoxycarbonylmethyl-2-thiouridine-tRNA biosynthesis in Chlamydomonas incerta

Class: tRNA modification. Proteins placed by automatic annotation (unreviewed entries).

Member: molybdopterin synthase sulfurtransferase (EC 2.8.1.11); molybdopterin-synthase adenylyltransferase (EC 2.7.7.80). Genes: MOCS3 (HXX76_010828, A0A835VVM9)
  [molybdopterin-synthase sulfur-carrier protein]-C-terminal Gly-Gly-AMP + S-sulfanyl-L-cysteinyl-[cysteine desulfurase] + AH2 = [molybdopterin-synthase sulfur-carrier protein]-C-terminal-Gly-aminoethanethioate + L-cysteinyl-[cysteine desulfurase] + A + AMP + 2 H(+) [RHEA:48612]
  [molybdopterin-synthase sulfur-carrier protein]-C-terminal Gly-Gly + ATP + H(+) = [molybdopterin-synthase sulfur-carrier protein]-C-terminal Gly-Gly-AMP + diphosphate [RHEA:43616]
Member: tRNA carboxymethyluridine synthase (EC 2.3.1.311). Genes: HXX76_010554 (A0A835T0I1)
  uridine(34) in tRNA + acetyl-CoA + S-adenosyl-L-methionine + H2O = 5-(carboxymethyl)uridine(34) in tRNA + 5'-deoxyadenosine + L-methionine + CoA + 2 H(+) [RHEA:61020]
Other members. Genes: HXX76_014405 (A0A835SCN7), HXX76_006520 (A0A835SZS9), HXX76_002393 (A0A835TEM2), NCS6 (HXX76_003541, A0A835TN59), HXX76_006781 (A0A835W251), HXX76_008437 (A0A835W283), HXX76_000015 (A0A835WDK1), HXX76_000810 (A0A835WF09)
